L-valine degradation in Rosellinia necatrix

Class: Amino-acid degradation. Proteins placed by automatic annotation (unreviewed entries).

Member: 3-hydroxyisobutyrate dehydrogenase (EC 1.1.1.31). Genes: SAMD00023353_7800260 (A0A1W2TUK7)
  3-hydroxy-2-methylpropanoate + NAD(+) = 2-methyl-3-oxopropanoate + NADH + H(+) [RHEA:17681]
